D-alanine biosynthesis in Collinsella intestinalis

Class: Amino-acid biosynthesis. Proteins placed by automatic annotation (unreviewed entries).

Sub-pathway: D-alanine from L-alanine
Step 1 of 1: alanine racemase (EC 5.1.1.1). Genes: alr (DW682_05770, A0A414NDQ2)
  L-alanine = D-alanine [RHEA:20249]
